# Fatty acid degradation - Kineococcus radiotolerans
KEGG pathway kra00071
Organism: Kineococcus radiotolerans (Prokaryotes > Bacteria > Actinomycetota > Kineococcus)
The steps and any description are KEGG's general ones. This genome's genes are matched to them by orthology.
Class: Metabolism > Lipid metabolism

beta-Oxidation (module M00087, partly present):
(1) Palmitoyl-CoA => trans-Hexadec-2-enoyl-CoA. Palmitoyl-CoA + FAD <=> trans-Hexadec-2-enoyl-CoA + FADH2 (R01279, EC 1.3.3.6). Catalysed by acyl-CoA oxidase: Krad_4030.
(2) trans-Hexadec-2-enoyl-CoA <=> (S)-3-Hydroxyhexadecanoyl-CoA. Reaction R04738. No gene is listed for this step.
(3) (S)-3-Hydroxyhexadecanoyl-CoA <=> 3-Oxopalmitoyl-CoA. Reaction R04737. No gene is listed for this step.
(4) 3-Oxopalmitoyl-CoA <=> Tetradecanoyl-CoA + Acetyl-CoA. Tetradecanoyl-CoA + Acetyl-CoA <=> CoA + 3-Oxopalmitoyl-CoA (R03991, EC 2.3.1.16). Catalysed by acetyl-CoA acyltransferase: Krad_3502.
(5) Tetradecanoyl-CoA => trans-Tetradec-2-enoyl-CoA. Tetradecanoyl-CoA + FAD <=> trans-Tetradec-2-enoyl-CoA + FADH2 (R03990, EC 1.3.3.6). Catalysed by acyl-CoA oxidase: Krad_4030.
(6) trans-Tetradec-2-enoyl-CoA <=> (S)-3-Hydroxytetradecanoyl-CoA. Reaction R04740. No gene is listed for this step.
(7) (S)-3-Hydroxytetradecanoyl-CoA <=> 3-Oxotetradecanoyl-CoA. Reaction R04739. No gene is listed for this step.
(8) 3-Oxotetradecanoyl-CoA <=> Lauroyl-CoA + Acetyl-CoA. Lauroyl-CoA + Acetyl-CoA <=> CoA + 3-Oxotetradecanoyl-CoA (R03858, EC 2.3.1.16). Catalysed by acetyl-CoA acyltransferase: Krad_3502.
(9) Lauroyl-CoA => 2-trans-Dodecenoyl-CoA. Lauroyl-CoA + FAD <=> 2-trans-Dodecenoyl-CoA + FADH2 (R03857, EC 1.3.3.6). Catalysed by acyl-CoA oxidase: Krad_4030.
(10) 2-trans-Dodecenoyl-CoA <=> (S)-3-Hydroxydodecanoyl-CoA. Reaction R04170. No gene is listed for this step.
(11) (S)-3-Hydroxydodecanoyl-CoA <=> 3-Oxododecanoyl-CoA. Reaction R04741. No gene is listed for this step.
(12) 3-Oxododecanoyl-CoA <=> Decanoyl-CoA + Acetyl-CoA. Decanoyl-CoA + Acetyl-CoA <=> CoA + 3-Oxododecanoyl-CoA (R04742, EC 2.3.1.16). Catalysed by acetyl-CoA acyltransferase: Krad_3502.
(13) Decanoyl-CoA => trans-Dec-2-enoyl-CoA. Decanoyl-CoA + FAD <=> trans-Dec-2-enoyl-CoA + FADH2 (R04754, EC 1.3.3.6). Catalysed by acyl-CoA oxidase: Krad_4030.
(14) trans-Dec-2-enoyl-CoA <=> (S)-Hydroxydecanoyl-CoA. Reaction R04744. No gene is listed for this step.
(15) (S)-Hydroxydecanoyl-CoA <=> 3-Oxodecanoyl-CoA. Reaction R04743. No gene is listed for this step.
(16) 3-Oxodecanoyl-CoA <=> Octanoyl-CoA + Acetyl-CoA. Octanoyl-CoA + Acetyl-CoA <=> CoA + 3-Oxodecanoyl-CoA (R03778, EC 2.3.1.16). Catalysed by acetyl-CoA acyltransferase: Krad_3502.
(17) Octanoyl-CoA => trans-Oct-2-enoyl-CoA. Octanoyl-CoA + FAD <=> trans-Oct-2-enoyl-CoA + FADH2 (R03777, EC 1.3.3.6). Catalysed by acyl-CoA oxidase: Krad_4030.
(18) trans-Oct-2-enoyl-CoA <=> (S)-3-Hydroxyoctanoyl-CoA. Reaction R04746. No gene is listed for this step.
(19) (S)-3-Hydroxyoctanoyl-CoA <=> 3-Oxooctanoyl-CoA. Reaction R04745. No gene is listed for this step.
(20) 3-Oxooctanoyl-CoA <=> Hexanoyl-CoA + Acetyl-CoA. Hexanoyl-CoA + Acetyl-CoA <=> CoA + 3-Oxooctanoyl-CoA (R04747, EC 2.3.1.16). Catalysed by acetyl-CoA acyltransferase: Krad_3502.
(21) Hexanoyl-CoA => trans-Hex-2-enoyl-CoA. Hexanoyl-CoA + FAD <=> trans-Hex-2-enoyl-CoA + FADH2 (R04751, EC 1.3.3.6). Catalysed by acyl-CoA oxidase: Krad_4030.
(22) trans-Hex-2-enoyl-CoA <=> (S)-Hydroxyhexanoyl-CoA. Reaction R04749. No gene is listed for this step.
(23) (S)-Hydroxyhexanoyl-CoA <=> 3-Oxohexanoyl-CoA. Reaction R04748. No gene is listed for this step.
(24) 3-Oxohexanoyl-CoA <=> Butanoyl-CoA + Acetyl-CoA. Acetyl-CoA + Butanoyl-CoA <=> CoA + 3-Oxohexanoyl-CoA (R01177, EC 2.3.1.16, 2.3.1.9). Catalysed by acetyl-CoA C-acetyltransferase: Krad_4028; acetyl-CoA acyltransferase: Krad_3502.
(25) Butanoyl-CoA => Crotonoyl-CoA. Butanoyl-CoA + FAD <=> FADH2 + Crotonoyl-CoA (R01175, EC 1.3.3.6). Catalysed by acyl-CoA oxidase: Krad_4030.
(26) Crotonoyl-CoA <=> (S)-3-Hydroxybutanoyl-CoA. Reaction R03026. No gene is listed for this step.
(27) (S)-3-Hydroxybutanoyl-CoA <=> Acetoacetyl-CoA. Reaction R01975. No gene is listed for this step.
(28) Acetoacetyl-CoA <=> Acetyl-CoA. 2 Acetyl-CoA <=> CoA + Acetoacetyl-CoA (R00238, EC 2.3.1.16, 2.3.1.9). Catalysed by acetyl-CoA C-acetyltransferase: Krad_4028; acetyl-CoA acyltransferase: Krad_3502.

Further reactions:
  Hexadecanoic acid <=> Palmitoyl-CoA. ATP + Hexadecanoic acid + CoA <=> AMP + Palmitoyl-CoA + Diphosphate (R01280, EC 6.2.1.3). Catalysed by long-chain-fatty-acid---CoA ligase: Krad_3241, Krad_3506.
  Glutaryl-CoA => Crotonoyl-CoA. Glutaryl-CoA + FAD <=> FADH2 + Crotonoyl-CoA + CO2 (R02487, EC 1.3.8.6). Catalysed by glutaryl-CoA dehydrogenase: Krad_3505.
  Primary alcohol <=> Aldehyde. Primary alcohol + NAD+ <=> Aldehyde + NADH + H+ (R00623, EC 1.1.1.1). Catalysed by S-(hydroxymethyl)glutathione dehydrogenase / alcohol dehydrogenase: Krad_1793, Krad_2224; alcohol dehydrogenase, propanol-preferring: Krad_2470, Krad_4297.
  Aldehyde <=> Fatty acid. Aldehyde + NAD+ + H2O <=> Fatty acid + NADH + H+ (R00631, EC 1.2.1.3). Catalysed by aldehyde dehydrogenase (NAD+): Krad_3928.

Modules complete in this genome:
  beta-Oxidation, acyl-CoA synthesis (M00086)
